# Chromatin organisation > chromatin structure > DNA wrapping > histone (H2A)

Organism: Medicago truncatula
Source: MapMan bin assignment (PLAZA 5.0)

Genes assigned to this bin (29):
- Medtr0653s0030
- Medtr1g011750
- Medtr1g011850
- Medtr1g069770
- Medtr1g071040
- Medtr1g114050
- Medtr2g082220
- Medtr2g082510
- Medtr2g096570
- Medtr2g096590
- Medtr2g096610
- Medtr4g005910
- Medtr4g048490
- Medtr4g063280
- Medtr4g063300
- Medtr4g063410
- Medtr4g064005
- Medtr4g064967
- Medtr4g071150
- Medtr6g005150
- Medtr7g010440
- Medtr7g027610
- Medtr7g093910
- Medtr7g108320
- Medtr7g113160
- Medtr7g114040
- Medtr7g114050
- Medtr7g114060
- Medtr8g086640

Identifier: 12.1.1.1
Parent bin: Chromatin organisation > chromatin structure > DNA wrapping
